Organism: Acanthosepion pharaonis. Proteins placed by automatic annotation (unreviewed entries).

Sub-pathway: XMP from IMP
Step 1 of 1: IMP dehydrogenase (EC 1.1.1.205). Genes: SPHA_7906 (A0A812AYN8)
  IMP + NAD(+) + H2O = XMP + NADH + H(+) [RHEA:11708]

Pathway: XMP biosynthesis via de novo pathway (purine metabolism) in Acanthosepion pharaonis.
